# Lipid metabolism > lipid trafficking > fatty acid export protein (FAX)

Organism: Daucus carota
Source: MapMan bin assignment (PLAZA 5.0)

Genes assigned to this bin (4):
DCAR_010046, DCAR_013617, DCAR_023974, DCAR_015337

Identifier: 5.8.3
Parent bin: Lipid metabolism > lipid trafficking
